Carbohydrates and related molecules in Thermogemmatispora carboxidivorans PM5
Subsystem of EMBL GEMs Thermogemmatispora carboxidivorans PM5, a genome-scale metabolic model of Thermogemmatispora carboxidivorans PM5. It holds 7 reactions and 5 genes.
The model file names no subsystems; reactions are grouped by the subsystem or pathway that their identifiers have in BiGG, VMH, KEGG or MetaCyc, so a group may be only a fragment of its pathway.

1. Aldehyde dehydrogenase  propanal  NAD (ALDD3)
   H2O + Nicotinamide adenine dinucleotide + Propanal -> 2 H+ + Nicotinamide adenine dinucleotide - reduced + Propionate (n-C3:0)  (cytosol)
   Genes: WP_052888881.1

2. Aldehyde dehydrogenase  aminoacetaldehyde  NAD (ALDD31_1)
   H2O + Nicotinamide adenine dinucleotide + Aminoacetaldehyde -> Glycine + H+ + Nicotinamide adenine dinucleotide - reduced  (cytosol)
   Genes: WP_052888881.1

3. Aldehyde dehydrogenase  hexanal  NAD (ALDD6), EC 1.2.1.3, 1.2.1.36, 1.2.1.48
   H2O + Nicotinamide adenine dinucleotide + Hexanal -> 2 H+ + Hexanoate (n-C6:0) + Nicotinamide adenine dinucleotide - reduced  (cytosol)
   Genes: WP_052888881.1

4. Arabinose reductase (ARABRr), EC 1.1.1.2, 1.1.1.21
   L-Arabinose + H+ + Nicotinamide adenine dinucleotide phosphate - reduced <-> Nicotinamide adenine dinucleotide phosphate + L Arabinitol  (cytosol)
   Genes: WP_052889256.1

5. Methyl cis aconitase (MCA)
   2-Methylcitrate <-> Methylisocitrate  (cytosol)
   Genes: WP_052889933.1

6. B phosphoglucomutase (PGMT_B), EC 5.4.2.6
   Beta D glucose 6 phosphate <-> Beta D Glucose 1 phosphate  (cytosol)
   Genes: WP_052889194.1

7. Salicin 6 phosphate glucohydrolase (S6PG), EC 3.2.1.86
   H2O + Salicin 6-phosphate -> D-Glucose 6-phosphate + 2 Hydroxymethyl phenol  (cytosol)
   Genes: WP_052889154.1